Organism: Aquilegia oxysepala
Source: MapMan bin assignment (PLAZA 5.0)

Genes assigned to this bin (1):
- Aqoxy2G02133

MapMan bin: Protein homeostasis > ubiquitin-proteasome system > N-degron pathways > Arg/N-degron pathway > Arg/N-recognin activities > type-I-residues E3 ubiquitin ligase (PRT6)
Identifier: 19.2.1.2.2.1
Parent bin: Protein homeostasis > ubiquitin-proteasome system > N-degron pathways > Arg/N-degron pathway > Arg/N-recognin activities
